A KEGG organism pathway
Organism: Selenomonas sp. oral taxon 920 (Prokaryotes > Bacteria > other Bacillota > Selenomonas)
Derived from the reference map by orthology, which does not show that the pathway is active here.

Reactions:
5-Deoxy-D-glucuronate <=> 2-Deoxy-5-keto-D-gluconic acid (R08503, EC 5.3.1.30). Catalysed by 5-deoxy-glucuronate isomerase: BCS37_03475.
Glycerone phosphate => D-Glyceraldehyde 3-phosphate. D-Glyceraldehyde 3-phosphate <=> Glycerone phosphate (R01015, EC 5.3.1.1). Catalysed by triosephosphate isomerase (TIM): BCS37_02435, BCS37_08280.

The pathway described above: Inositol phosphate metabolism - Selenomonas sp. oral taxon 920
KEGG pathway selt00562
Class: Metabolism > Carbohydrate metabolism
